Type IVB secretion/DNA transfer system in Claveliimonas bilis c-25

Genome GCF_020892095.1 (Clostridia); 1 of 7 orthologous groups present.

- DotG, Type IVB secretion/DNA transfer system protein DotG/IcmE, contains pentapeptide repeats (COG1357): EUBC25_RS08150 (WP_230107576.1, 233 aa)
Not found in this genome: DotC (COG6034), DotD (COG6035), DotE (COG6036), DotF (COG6037), DotH (COG6038), DotN (COG6039)
